Organism: Cryobacterium glaciale. Proteins placed by automatic annotation (unreviewed entries).

Member: phosphoenolpyruvate carboxykinase (GTP) (EC 4.1.1.32). Genes: pckG (E3O06_08665, A0A4R8UZ03)
  oxaloacetate + GTP = phosphoenolpyruvate + GDP + CO2 [RHEA:10388]
Member: fructose-bisphosphatase (EC 3.1.3.11). Genes: glpX (E3O06_12890, A0A4R8UUA9)
  beta-D-fructose 1,6-bisphosphate + H2O = beta-D-fructose 6-phosphate + phosphate [RHEA:11064]
Member: pyruvate, water dikinase (EC 2.7.9.2). Genes: E3O06_05020 (A0A4R8UZD8), E3O06_15785 (A0A4V3I7N6)
  pyruvate + ATP + H2O = phosphoenolpyruvate + AMP + phosphate + 2 H(+) [RHEA:11364]
Member: triose-phosphate isomerase (EC 5.3.1.1). Genes: tpiA (E3O06_02545, A0A4R8V3V4)
  D-glyceraldehyde 3-phosphate = dihydroxyacetone phosphate [RHEA:18585]
Member: pyruvate carboxylase (EC 6.4.1.1). Genes: E3O06_15235 (A0A4R8USJ7)
  hydrogencarbonate + pyruvate + ATP = oxaloacetate + ADP + phosphate + H(+) [RHEA:20844]

Pathway: gluconeogenesis (carbohydrate biosynthesis) in Cryobacterium glaciale.
